One subsystem of EMBL GEMs Lutibaculum baratangense AMV1, a genome-scale metabolic model of Lutibaculum baratangense AMV1: 8 reactions and 7 genes.
The model file names no subsystems; reactions are grouped by the subsystem or pathway that their identifiers have in BiGG, VMH, KEGG or MetaCyc, so a group may be only a fragment of its pathway.

- FADH2 + O2 + 4-Hydroxyphenylacetate → FAD + H2O + 3-4-Dihydroxyphenylacetate in the cytosol. 4 hydroxyphenylacetate 3 monooxygenase FADH2 (EC 1.14.14.9), encoded by WP_023432806.1 or WP_040486108.1.
- O2 + 3-4-Dihydroxyphenylacetate → H+ + 2-Hydroxy-5-carboxymethylmuconate-Semialdehyde in the cytosol. 3 4 dihydroxyphenylacetate 2 3 dioxygenase (EC 1.13.11.15), no gene assigned.
- H2O + NAD+ + 2-Hydroxy-5-carboxymethylmuconate-Semialdehyde → 2 H+ + NADH + 5-Carboxymethyl-2-hydroxymuconate in the cytosol. 4 carboxy 2 hydroxymuconate 6 semialdehyde dehydrogenase (EC 1.2.1.60), encoded by WP_023432018.1.
- 5-Carboxymethyl-2-hydroxymuconate → 5-Carboxy-2-oxohept-3-enedioate in the cytosol. 5 carboxymethyl 2 hydroxymuconate delta isomerase (EC 5.3.3.10), no gene assigned.
- H+ + 5-Carboxy-2-oxohept-3-enedioate → CO2 + 2-Hydroxyhepta-2-4-dienedioate in the cytosol. 5 carboxy 2 oxohept 3 enedioate decarboxylation, encoded by WP_040485780.1.
- H2O + 2-Hydroxyhepta-2-4-dienedioate → 4-Hydroxy-2-ketopimelate in the cytosol. 2hh24dd hydratase, encoded by WP_040485407.1.
- 4-Hydroxy-2-ketopimelate → Pyruvate + Succinic semialdehyde in the cytosol. 4h2kpi Lyase (EC 4.1.2.52), encoded by WP_023434284.1.
- H+ + NADH + O2 + 4-Hydroxyphenylacetate → H2O + NAD+ + 3-4-Dihydroxyphenylacetate in the cytosol. 4 hydroxyphenylacetate 3 monooxygenase nadh (EC 1.14.14.9), encoded by WP_023432806.1 or WP_040486108.1 or (WP_023433507.1 and WP_040486108.1).

Subsystem: 4 hydroxyphenylacetate catabolism